Pathway: Pyrimidine metabolism - Amaranthus tricolor (tampala)
KEGG pathway atri00240
Organism: Amaranthus tricolor (tampala) (Eukaryotes > Plants > Eudicots > Amaranth family)
Genes are placed on KEGG's reference pathway by orthology. The organism may not use every step.
Class: Metabolism > Nucleotide metabolism

[Pyrimidine degradation, uracil => beta-alanine, thymine => 3-aminoisobutanoate (module M00046, complete in this genome)]
1. Uracil <=> 5,6-Dihydrouracil. 5,6-Dihydrouracil + NADP+ <=> Uracil + NADPH + H+ (R00978, EC 1.3.1.2). Catalysed by dihydropyrimidine dehydrogenase (NADP+): 130802740.
2. 5,6-Dihydrouracil <=> 3-Ureidopropionate. 5,6-Dihydrouracil + H2O <=> 3-Ureidopropionate (R02269, EC 3.5.2.2). Catalysed by dihydropyrimidinase: 130796798.
3. 3-Ureidopropionate => beta-Alanine. 3-Ureidopropionate + H2O <=> beta-Alanine + CO2 + Ammonia (R00905, EC 3.5.1.6). Catalysed by beta-ureidopropionase: 130797346.
4. New starting compound: Thymine <=> (R)-5,6-Dihydrothymine. (R)-5,6-Dihydrothymine + NADP+ <=> Thymine + NADPH + H+ (R01415, EC 1.3.1.2). Catalysed by dihydropyrimidine dehydrogenase (NADP+): 130802740.
5. (R)-5,6-Dihydrothymine <=> (R)-3-Ureidoisobutyrate. (R)-5,6-Dihydrothymine + H2O <=> (R)-3-Ureidoisobutyrate (R03055, EC 3.5.2.2). Catalysed by dihydropyrimidinase: 130796798.
6. (R)-3-Ureidoisobutyrate => (R)-3-Amino-2-methylpropanoate. (R)-3-Ureidoisobutyrate + H2O <=> (R)-3-Amino-2-methylpropanoate + CO2 + Ammonia (R04666, EC 3.5.1.6). Catalysed by beta-ureidopropionase: 130797346.

[Pyrimidine deoxyribonucleotide biosynthesis, UDP => dTTP (module M00938, complete in this genome)]
1. UDP => dUDP. dUDP + Thioredoxin disulfide + H2O <=> Thioredoxin + UDP (R02018, EC 1.17.4.1). Catalysed by ribonucleoside-diphosphate reductase subunit M1: 130820166; ribonucleoside-diphosphate reductase subunit M2: 130824247, 130804191.
2. dUDP <=> dUTP. ATP + dUDP <=> ADP + dUTP (R02331, EC 2.7.4.6). Catalysed by nucleoside-diphosphate kinase: 130809987, 130827276.
3. dUTP => dUMP. dUTP + H2O <=> dUMP + Diphosphate (R02100, EC 3.6.1.23). Catalysed by dUTP diphosphatase: 130801325.
4. dUMP => dTMP. dUMP + 5,10-Methylenetetrahydrofolate <=> Dihydrofolate + dTMP (R02101, EC 2.1.1.45). Catalysed by dihydrofolate reductase / thymidylate synthase: 130809792, 130815602.
5. dTMP => dTDP. ATP + dTMP <=> ADP + dTDP (R02094, EC 2.7.4.9). Catalysed by dTMP kinase: 130806526.
6. dTDP <=> dTTP. ATP + dTDP <=> ADP + dTTP (R02093, EC 2.7.4.6). Catalysed by nucleoside-diphosphate kinase: 130809987, 130827276.

[Pyrimidine ribonucleotide biosynthesis, UMP => UDP/UTP,CDP/CTP (module M00052, complete in this genome)]
1. UMP <=> UDP. ATP + UMP <=> ADP + UDP (R00158, EC 2.7.4.14, 2.7.4.22). Catalysed by uridylate kinase: 130804622; UMP-CMP kinase: 130806956, 130796744, 130810440, 130811011.
2. UDP <=> UTP. ATP + UDP <=> ADP + UTP (R00156, EC 2.7.4.6). Catalysed by nucleoside-diphosphate kinase: 130809987, 130827276.
3. UTP => CTP. ATP + UTP + Ammonia <=> ADP + Orthophosphate + CTP (R00571, EC 6.3.4.2). Catalysed by CTP synthase: 130797881, 130798492, 130800199. Alternatively: ATP + UTP + L-Glutamine + H2O <=> ADP + Orthophosphate + CTP + L-Glutamate (R00573, EC 6.3.4.2). Catalysed by CTP synthase: 130797881, 130798492, 130800199.
4. CTP <=> CDP. ATP + CDP <=> ADP + CTP (R00570, EC 2.7.4.6). Catalysed by nucleoside-diphosphate kinase: 130809987, 130827276.

[Deoxyribonucleotide biosynthesis, ADP/GDP/CDP/UDP => dATP/dGTP/dCTP/dUTP (module M00053, complete in this genome)]
1. ADP => dADP. dADP + Thioredoxin disulfide + H2O <=> Thioredoxin + ADP (R02017, EC 1.17.4.1). Catalysed by ribonucleoside-diphosphate reductase subunit M1: 130820166; ribonucleoside-diphosphate reductase subunit M2: 130824247, 130804191.
2. dADP => dATP. ATP + dADP <=> ADP + dATP (R01137, EC 2.7.4.6). Catalysed by nucleoside-diphosphate kinase: 130809987, 130827276.
3. New starting compound: GDP => dGDP. dGDP + Thioredoxin disulfide + H2O <=> GDP + Thioredoxin (R02019, EC 1.17.4.1). Catalysed by ribonucleoside-diphosphate reductase subunit M1: 130820166; ribonucleoside-diphosphate reductase subunit M2: 130824247, 130804191.
4. dGDP => dGTP. ATP + dGDP <=> ADP + dGTP (R01857, EC 2.7.4.6). Catalysed by nucleoside-diphosphate kinase: 130809987, 130827276.
5. New starting compound: CDP => dCDP. dCDP + Thioredoxin disulfide + H2O <=> Thioredoxin + CDP (R02024, EC 1.17.4.1). Catalysed by ribonucleoside-diphosphate reductase subunit M1: 130820166; ribonucleoside-diphosphate reductase subunit M2: 130824247, 130804191.
6. dCDP <=> dCTP. ATP + dCDP <=> ADP + dCTP (R02326, EC 2.7.4.6). Catalysed by nucleoside-diphosphate kinase: 130809987, 130827276.
7. New starting compound: UDP => dUDP. Reaction R02018 (130820166, 130824247, 130804191), as in step 1 of module M00938.
8. dUDP <=> dUTP. Reaction R02331 (130809987, 130827276), as in step 2 of module M00938.

[Further reactions]
  L-Glutamine => Carbamoyl phosphate. 2 ATP + L-Glutamine + HCO3- + H2O <=> 2 ADP + Orthophosphate + L-Glutamate + Carbamoyl phosphate (R00575, EC 6.3.5.5). Catalysed by carbamoyl-phosphate synthase large subunit: 130810359; carbamoyl-phosphate synthase small subunit: 130827124.
  Carbamoyl phosphate => N-Carbamoyl-L-aspartate. Carbamoyl phosphate + L-Aspartate <=> Orthophosphate + N-Carbamoyl-L-aspartate (R01397, EC 2.1.3.2). Catalysed by aspartate carbamoyltransferase catalytic subunit: 130808124.
  N-Carbamoyl-L-aspartate <=> (S)-Dihydroorotate. (S)-Dihydroorotate + H2O <=> N-Carbamoyl-L-aspartate (R01993, EC 3.5.2.3). Catalysed by dihydroorotase: 130797939, 130799864.
  (S)-Dihydroorotate <=> Orotate. (S)-Dihydroorotate + Quinone <=> Orotate + Hydroquinone (R01868, EC 1.3.5.2). Catalysed by dihydroorotate dehydrogenase: 130827655, 130812705.
  Orotate + 5-Phospho-alpha-D-ribose 1-diphosphate <=> Orotidine 5'-phosphate. Orotidine 5'-phosphate + Diphosphate <=> Orotate + 5-Phospho-alpha-D-ribose 1-diphosphate (R01870, EC 2.4.2.10). Catalysed by uridine monophosphate synthetase: 130800619, 130804253.
  Orotidine 5'-phosphate => UMP. Orotidine 5'-phosphate <=> UMP + CO2 (R00965, EC 4.1.1.23). Catalysed by uridine monophosphate synthetase: 130800619, 130804253.
  Uracil => UMP. UMP + Diphosphate <=> Uracil + 5-Phospho-alpha-D-ribose 1-diphosphate (R00966, EC 2.4.2.9). Catalysed by uracil phosphoribosyltransferase: 130809846.
  UMP => Uridine. UMP + H2O <=> Uridine + Orthophosphate (R00963, EC 3.1.3.5). Catalysed by 5'/3'-nucleotidase: 130824421, 130813221, 130816020.
  Uridine => UMP. ATP + Uridine <=> ADP + UMP (R00964, EC 2.7.1.48). Catalysed by uridine kinase: 130821061, 130806492, 130809161, 130811285, 130800610.
  Uracil <=> Pseudouridine 5'-phosphate. Uracil + D-Ribose 5-phosphate <=> Pseudouridine 5'-phosphate + H2O (R01055, EC 4.2.1.70). Catalysed by pseudouridylate synthase: 130796766.
  Uridine => UMP. UTP + Uridine <=> UDP + UMP (R00967). Catalysed by uridine kinase: 130821061, 130806492, 130809161, 130811285, 130800610.
  Uridine => UMP. GTP + Uridine <=> GDP + UMP (R00968, EC 2.7.1.48). Catalysed by uridine kinase: 130821061, 130806492, 130809161, 130811285, 130800610.
  Uridine => UMP. ITP + Uridine <=> IDP + UMP (R00970). Catalysed by uridine kinase: 130821061, 130806492, 130809161, 130811285, 130800610.
  Uridine => Uracil. Uridine + H2O <=> Uracil + D-Ribose (R01080, EC 3.2.2.3). Catalysed by uridine nucleosidase: 130809117, 130813291.
  Uridine => UMP. dGTP + Uridine <=> dGDP + UMP (R01880). Catalysed by uridine kinase: 130821061, 130806492, 130809161, 130811285, 130800610.
  Uridine => UMP. dTTP + Uridine <=> dTDP + UMP (R02097). Catalysed by uridine kinase: 130821061, 130806492, 130809161, 130811285, 130800610.
  Uridine => UMP. dCTP + Uridine <=> dCDP + UMP (R02327). Catalysed by uridine kinase: 130821061, 130806492, 130809161, 130811285, 130800610.
  Uridine => UMP. dUTP + Uridine <=> dUDP + UMP (R02332). Catalysed by uridine kinase: 130821061, 130806492, 130809161, 130811285, 130800610.
  UDP => UMP. UDP + H2O <=> UMP + Orthophosphate (R00155, EC 3.6.1.5). Catalysed by apyrase: 130809085, 130814537; apyrase: 130797756.
  dUMP => dUDP. ATP + dUMP <=> ADP + dUDP (R02098, EC 2.7.4.9). Catalysed by dTMP kinase: 130806526.
  dUMP => Deoxyuridine. dUMP + H2O <=> Deoxyuridine + Orthophosphate (R02102, EC 3.1.3.5, 3.1.3.89). Catalysed by 5'/3'-nucleotidase: 130824421, 130813221, 130816020; 5'-deoxynucleotidase: 130807424, 130824061.
  Deoxyuridine => dUMP. ATP + Deoxyuridine <=> ADP + dUMP (R02099, EC 2.7.1.21). Catalysed by thymidine kinase: 130805273, 130824222, 130815728.
  dTMP => Thymidine. dTMP + H2O <=> Thymidine + Orthophosphate (R01569, EC 3.1.3.5, 3.1.3.89). Catalysed by 5'/3'-nucleotidase: 130824421, 130813221, 130816020; 5'-deoxynucleotidase: 130807424, 130824061.
  Thymidine => dTMP. ATP + Thymidine <=> ADP + dTMP (R01567, EC 2.7.1.21). Catalysed by thymidine kinase: 130805273, 130824222, 130815728.
  dTDP => dTMP. dTDP + H2O <=> dTMP + Orthophosphate (R02092, EC 3.6.1.5). Catalysed by apyrase: 130809085, 130814537; apyrase: 130797756.
  dTTP => dTDP. dTTP + H2O <=> dTDP + Orthophosphate (R02095, EC 3.6.1.5). Catalysed by apyrase: 130809085, 130814537; apyrase: 130797756.
  dTTP => dTMP. dTTP + H2O <=> dTMP + Diphosphate (R11323, EC 3.6.1.9). Catalysed by ectonucleotide pyrophosphatase/phosphodiesterase family member 1/3: 130824432, 130814907.
  UTP => UDP. UTP + H2O <=> UDP + Orthophosphate (R00159, EC 3.6.1.5). Catalysed by apyrase: 130809085, 130814537; apyrase: 130797756.
  UTP => UMP. UTP + H2O <=> UMP + Diphosphate (R00662, EC 3.6.1.9). Catalysed by ectonucleotide pyrophosphatase/phosphodiesterase family member 1/3: 130824432, 130814907.
  CTP => CMP. CTP + H2O <=> CMP + Diphosphate (R00515, EC 3.6.1.9). Catalysed by ectonucleotide pyrophosphatase/phosphodiesterase family member 1/3: 130824432, 130814907.
  Cytidine => CMP. ATP + Cytidine <=> ADP + CMP (R00513, EC 2.7.1.48). Catalysed by uridine kinase: 130821061, 130806492, 130809161, 130811285, 130800610.
  CMP => Cytidine. CMP + H2O <=> Cytidine + Orthophosphate (R00511, EC 3.1.3.5, 3.1.3.91). Catalysed by 5'/3'-nucleotidase: 130824421, 130813221, 130816020; 7-methylguanosine nucleotidase: 130828372.
  Cytidine => CMP. UTP + Cytidine <=> UDP + CMP (R00516). Catalysed by uridine kinase: 130821061, 130806492, 130809161, 130811285, 130800610.
  CMP <=> CDP. ATP + CMP <=> ADP + CDP (R00512, EC 2.7.4.14). Catalysed by UMP-CMP kinase: 130806956, 130796744, 130810440, 130811011.
  CDP => CMP. CDP + H2O <=> CMP + Orthophosphate (R00514, EC 3.6.1.5). Catalysed by apyrase: 130809085, 130814537; apyrase: 130797756.
  dCTP => dCMP. dCTP + H2O <=> dCMP + Diphosphate (R01668, EC 3.6.1.12). Catalysed by dCTP diphosphatase: 130809631, 130826031, 130798244, 130798284, 130800233.
  dCMP => dUMP. dCMP + H2O <=> dUMP + Ammonia (R01663, EC 3.5.4.12). Catalysed by dCMP deaminase: 130797695.
  dCMP => Deoxycytidine. dCMP + H2O <=> Deoxycytidine + Orthophosphate (R01664, EC 3.1.3.5, 3.1.3.89). Catalysed by 5'/3'-nucleotidase: 130824421, 130813221, 130816020; 5'-deoxynucleotidase: 130807424, 130824061.
  dCMP <=> dCDP. ATP + dCMP <=> ADP + dCDP (R01665, EC 2.7.4.14). Catalysed by UMP-CMP kinase: 130806956, 130796744, 130810440, 130811011.
  2'-Deoxy-5-hydroxymethylcytidine-5'-diphosphate => 2'-Deoxy-5-hydroxymethylcytidine-5'-triphosphate. 2'-Deoxy-5-hydroxymethylcytidine-5'-diphosphate + ATP <=> 2'-Deoxy-5-hydroxymethylcytidine-5'-triphosphate + ADP (R00139, EC 2.7.4.6). Catalysed by nucleoside-diphosphate kinase: 130809987, 130827276.
  Deoxycytidine => Deoxyuridine. Deoxycytidine + H2O <=> Deoxyuridine + Ammonia (R02485, EC 3.5.4.5). Catalysed by cytidine deaminase: 130824435.
  Cytidine => CMP. GTP + Cytidine <=> GDP + CMP (R00517, EC 2.7.1.48). Catalysed by uridine kinase: 130821061, 130806492, 130809161, 130811285, 130800610.
  Cytidine => CMP. dATP + Cytidine <=> dADP + CMP (R01548). Catalysed by uridine kinase: 130821061, 130806492, 130809161, 130811285, 130800610.
  Cytidine => Uridine. Cytidine + H2O <=> Uridine + Ammonia (R01878, EC 3.5.4.5). Catalysed by cytidine deaminase: 130824435.
  Cytidine => CMP. dGTP + Cytidine <=> dGDP + CMP (R02091). Catalysed by uridine kinase: 130821061, 130806492, 130809161, 130811285, 130800610.
  Cytidine => CMP. dCTP + Cytidine <=> dCDP + CMP (R02371). Catalysed by uridine kinase: 130821061, 130806492, 130809161, 130811285, 130800610.
  Cytidine => CMP. dUTP + Cytidine <=> dUDP + CMP (R02372). Catalysed by uridine kinase: 130821061, 130806492, 130809161, 130811285, 130800610.
  CTP => CDP. CTP + H2O <=> CDP + Orthophosphate (R00569, EC 3.6.1.5). Catalysed by apyrase: 130809085, 130814537; apyrase: 130797756.
  P1,P4-Bis(5'-uridyl) tetraphosphate => UTP. P1,P4-Bis(5'-uridyl) tetraphosphate + H2O <=> UTP + UMP (R00969, EC 3.6.1.17). Catalysed by bis(5'-nucleosidyl)-tetraphosphatase: 130808942.
  3'-UMP => Uridine. 3'-UMP + H2O <=> Uridine + Orthophosphate (R01877, EC 3.1.3.6). Catalysed by 5'/3'-nucleotidase: 130824421, 130813221, 130816020.
  3'-CMP => Cytidine. 3'-CMP + H2O <=> Cytidine + Orthophosphate (R02370, EC 3.1.3.6). Catalysed by 5'/3'-nucleotidase: 130824421, 130813221, 130816020.

[Compounds on the reference map, across all species]
UDP; DNA; RNA; CMP; CTP; L-Glutamine; UTP; Urea; beta-Alanine; UMP; Uracil; CDP; 5-Phospho-alpha-D-ribose 1-diphosphate; Carbamoyl phosphate; Thymine; Thymidine; 3-Oxopropanoate; dCMP; Orotate; Uridine; (S)-Dihydroorotate; dTDP; dTMP; dUMP; Cytosine; Malonate; 5,6-Dihydrouracil; N-Carbamoyl-L-aspartate; dCTP; dTTP; dUTP; Cytidine; Deoxyuridine; 2-Deoxy-D-ribose 1-phosphate; dCDP; Barbiturate; Deoxycytidine; 3',5'-Cyclic CMP; 3-Hydroxypropanoate; Orotidine 5'-phosphate; Pseudouridine 5'-phosphate; (R)-3-Amino-2-methylpropanoate; dUDP; 3'-UMP; Carbamate; Pseudouridine; Methylmalonate; 2',3'-Cyclic CMP; 2',3'-Cyclic UMP; 5-Methylcytosine; 3-Ureidopropionate; 5-Hydroxymethyldeoxycytidylate; 5-Methylbarbiturate; 3'-CMP; P1,P4-Bis(5'-uridyl) tetraphosphate; 2'-Deoxy-5-hydroxymethylcytidine-5'-diphosphate; 2'-Deoxy-5-hydroxymethylcytidine-5'-triphosphate; 3-Oxo-3-ureidopropanoate; (Z)-3-Ureidoacrylate peracid; (Z)-3-Peroxyaminoacrylate; Aminoacrylate; Ureidoacrylate; 3-Oxo-3-ureidoisobutyrate; (R)-5,6-Dihydrothymine; (R)-3-Ureidoisobutyrate; 3',5'-Cyclic UMP

[Modules complete in this genome]
  Pyrimidine degradation, uracil => beta-alanine, thymine => 3-aminoisobutanoate (M00046)
  Pyrimidine ribonucleotide biosynthesis, UMP => UDP/UTP,CDP/CTP (M00052)
  Deoxyribonucleotide biosynthesis, ADP/GDP/CDP/UDP => dATP/dGTP/dCTP/dUTP (M00053)
  Pyrimidine deoxyribonucleotide biosynthesis, UDP => dTTP (M00938)

[Related pathways]
  Pentose phosphate pathway; Arginine biosynthesis; Alanine, aspartate and glutamate metabolism; Valine, leucine and isoleucine degradation; beta-Alanine metabolism
